Organism: Methanobrevibacter curvatus. Proteins placed by automatic annotation (unreviewed entries).

Member: 7-carboxy-7-deazaguanine synthase (EC 4.3.99.3). Genes: queE (MBCUR_01460, A0A166DUQ5)
  6-carboxy-5,6,7,8-tetrahydropterin + H(+) = 7-carboxy-7-carbaguanine + NH4(+) [RHEA:27974]
Member: 7-cyano-7-deazaguanine synthase (EC 6.3.4.20). Genes: queC_2 (MBCUR_16370, A0A166C2B1)
  7-carboxy-7-carbaguanine + NH4(+) + 2 ATP = 7-cyano-7-carbaguanine + 2 AMP + 2 diphosphate + 2 H(+) [RHEA:27982]

Pathway: 7-cyano-7-deazaguanine biosynthesis (purine metabolism) in Methanobrevibacter curvatus.
